Nucleotide Metabolism in Xanthomonas phaseoli pv. manihotis str. CIO151
Subsystem of Xam_Biomass&Xanthan(completed_feb21)_model (davidoctaviobotero/Xpm_metabolic_model), a genome-scale metabolic model of Xanthomonas phaseoli pv. manihotis str. CIO151. It holds 3 reactions and 4 genes.
The model file names no subsystems; reactions are grouped by the subsystem or pathway that their identifiers have in BiGG, VMH, KEGG or MetaCyc, so a group may be only a fragment of its pathway.

- ADP C10H12N5O10P2 + Diphosphate <-> AMP C10H12N5O7P + Inorganic triphosphate in the cytosol. Adenylate kinase (Inorganic triphosphate) (EC 2.7.4.3), encoded by 1185660.4.peg.3265.
- ATP C10H12N5O13P3 + Ammonium + UTP C9H11N2O15P3 -> ADP C10H12N5O10P2 + CTP C9H12N3O14P3 + 2 H+ + Phosphate in the cytosol. CTP synthase  NH3 (EC 6.3.4.2), encoded by 1185660.4.peg.1757 or 1185660.4.peg.2007.
- 5-Methylcytosine + H2O + H+ -> Ammonium + Thymine C5H6N2O2 in the cytosol. 5-Methylcytosine aminohydrolase (EC 3.5.4.1), encoded by 1185660.4.peg.664.